MapMan bin: Cell cycle organisation > cell cycle control > cyclin-dependent regulation > cyclin-dependent protein kinase inhibitor activities > inhibitor (KRP/ICK)
Species: Triticum turgidum
Database: MapMan bin assignment (PLAZA 5.0)
Identifier: 13.1.1.3.1
Parent bin: Cell cycle organisation > cell cycle control > cyclin-dependent regulation > cyclin-dependent protein kinase inhibitor activities

Genes assigned to this bin (12):
TRITD6Av1G195200, TRITD3Bv1G257730, TRITD1Av1G093090, TRITD5Av1G242520, TRITD6Bv1G188320, TRITD1Bv1G097870, TRITD7Bv1G030760, TRITD1Bv1G181380, TRITD5Bv1G138920, TRITD5Av1G149950, TRITD2Av1G112970, TRITD4Bv1G190490
